# Amino sugar and nucleotide sugar metabolism - Flagellimonas rhodophyticola
KEGG pathway frh00520
Organism: Flagellimonas rhodophyticola (Prokaryotes > Bacteria > Bacteroidota > Flagellimonas)
Derived from the reference map by orthology, which does not show that the pathway is active here.
Only part of this genome's gene assignments is listed here.
Class: Metabolism > Glycan biosynthesis and metabolism

Reactions
- D-Fructose 6-phosphate => D-Glucosamine 6-phosphate. L-Glutamine + D-Fructose 6-phosphate <=> L-Glutamate + D-Glucosamine 6-phosphate (R00768, EC 2.6.1.16). Catalysed by glutamine---fructose-6-phosphate transaminase (isomerizing): glmS (ACOKFG_02735).
- UDP-N-acetyl-alpha-D-glucosamine => UDP-N-acetyl-3-(1-carboxyvinyl)-D-glucosamine. Phosphoenolpyruvate + UDP-N-acetyl-alpha-D-glucosamine <=> UDP-N-acetyl-3-(1-carboxyvinyl)-D-glucosamine + Orthophosphate (R00660, EC 2.5.1.7). Catalysed by UDP-N-acetylglucosamine 1-carboxyvinyltransferase: murA (ACOKFG_10505).
- UDP-glucose <=> UDP-alpha-D-galactose (R00291, EC 5.1.3.2). Catalysed by UDP-glucose 4-epimerase: galE (ACOKFG_06015).
